Organism: Athalassotoga saccharophila NAS-01, genome GCF_009936215.1 (Thermotogota); 13 of 18 orthologous groups of one pathway present.

- Pgi, Glucose-6-phosphate isomerase (COG0166; EC 5.3.1.9): ATHSA_RS02150 (WP_197739194.1, 456 aa)
- PfkA, 6-phosphofructokinase, ATP- or PPi-dependent (COG0205; EC 2.7.1.11;EC 2.7.1.90): ATHSA_RS03605 (WP_161847793.1, 340 aa), ATHSA_RS09055 (WP_161848770.1, 319 aa), ATHSA_RS09070 (WP_161848773.1, 373 aa)
- RbsK, 6-phosphofructokinase, ribokinase family (COG0524; EC 2.7.1.11): ATHSA_RS00765 (WP_161847291.1, 311 aa), ATHSA_RS01250 (WP_161847381.1, 358 aa), ATHSA_RS01755 (WP_161847473.1, 296 aa), ATHSA_RS02210 (WP_161847556.1, 299 aa), ATHSA_RS06585 (WP_161848330.1, 248 aa), ATHSA_RS07295 (WP_161848449.1, 303 aa), ATHSA_RS08860 (WP_161848734.1, 283 aa)
- Pfk2, ADP-dependent 6-phosphofructokinase (COG4809; EC 2.7.1.146): ATHSA_RS03445 (WP_161847763.1, 432 aa)
- Fba, Fructose bisphosphate aldolase, class II (COG0191; EC 4.1.2.13): ATHSA_RS04115 (WP_161847886.1, 314 aa)
- FbaB, Fructose bisphosphate aldolase, class IA (COG1830; EC 4.1.2.13): ATHSA_RS01245 (WP_161847380.1, 277 aa), ATHSA_RS02300 (WP_161847574.1, 299 aa), ATHSA_RS03395 (WP_161847753.1, 709 aa)
- TpiA, Triosephosphate isomerase (COG0149; EC 5.3.1.1): ATHSA_RS03925 (WP_161848929.1, 249 aa)
- GapA, Glyceraldehyde-3-phosphate dehydrogenase (COG0057; EC 1.2.1.12): ATHSA_RS03935 (WP_161847853.1, 334 aa)
- Pgk, 3-phosphoglycerate kinase (COG0126; EC 2.7.2.3): ATHSA_RS03930 (WP_161847852.1, 400 aa)
- GpmA, Phosphoglycerate mutase, BPG-dependent (COG0588; EC 5.4.2.11): ATHSA_RS01530 (WP_161847431.1, 248 aa)
- ApgM, Phosphoglycerate mutase, BPG-independent, archaeal type (COG3635; EC 5.4.2.12): ATHSA_RS08485 (WP_161848670.1, 407 aa)
- Eno, Enolase (COG0148; EC 4.2.1.11): ATHSA_RS02010 (WP_161847518.1, 428 aa)
- PykF, Pyruvate kinase (COG0469; EC 2.7.1.40): ATHSA_RS09060 (WP_161848771.1, 471 aa)
Not found in this genome: Glk (COG0837), Hxk (COG5026), OxdD (COG2140), Fba1 (COG3588), GpmI (COG0696)

Pathway or system: Glycolysis.
